MapMan bin: Cellular respiration > oxidative phosphorylation > cytochrome c > CCM cytochrome c maturation system (system I) > CcmABC complex > component CcmC
Species: Dioscorea dumetorum
Database: MapMan bin assignment (PLAZA 5.0)
Identifier: 2.4.4.2.1.3
Parent bin: Cellular respiration > oxidative phosphorylation > cytochrome c > CCM cytochrome c maturation system (system I) > CcmABC complex

Genes assigned to this bin (1):
- DDU608G0013
